DUMP biosynthesis in Cairina moschata

Class: Pyrimidine metabolism. Proteins placed by automatic annotation (unreviewed entries).

Sub-pathway: dUMP from dCTP (dUTP route)
Step 2 of 2: dUTP diphosphatase (EC 3.6.1.23). Genes: ENSCMMG00000000162.1 (A0A8C3B5F5)
  dUTP + H2O = dUMP + diphosphate + H(+) [RHEA:10248]
